One subsystem of EMBL GEMs Brachybacterium phenoliresistens W13A50, a genome-scale metabolic model of Brachybacterium phenoliresistens W13A50: 23 reactions and 22 genes.
The model file names no subsystems; reactions are grouped by the subsystem or pathway that their identifiers have in BiGG, VMH, KEGG or MetaCyc, so a group may be only a fragment of its pathway.

- N2-Acetyl-L-ornithine + H2O => Acetate + Ornithine in the cytosol. Acetylornithine deacetylase (EC 3.5.1.16), encoded by WP_038373408.1 or WP_038374662.1.
- Carbamoyl phosphate + Ornithine <=> L-Citrulline + H+ + Phosphate in the cytosol. Ornithine carbamoyltransferase (EC 2.1.3.3), encoded by WP_038370821.1.
- L-Aspartate + ATP + L-Citrulline => AMP + N(omega)-(L-Arginino)succinate + H+ + Diphosphate in the cytosol. Argininosuccinate synthase (EC 6.3.4.5), encoded by WP_038370823.1.
- N(omega)-(L-Arginino)succinate <=> L-Arginine + Fumarate in the cytosol. Argininosuccinate lyase (EC 4.3.2.1), encoded by WP_084148246.1.
- Ornithine => Ammonium + L-Proline in the cytosol. Ornithine cyclodeaminase (EC 4.3.1.12), encoded by WP_038374207.1.
- FAD + L-Proline => 1-Pyrroline-5-carboxylate + FADH2 + H+ in the cytosol. Proline dehydrogenase (EC 1.5.99.8), encoded by WP_038373505.1 or WP_051486370.1.
- 1-Pyrroline-5-carboxylate + 2 H2O + NAD+ => L-Glutamate + H+ + NADH in the cytosol. 1-pyrroline-5-carboxylate dehydrogenase (EC 1.5.1.12), encoded by WP_038373505.1 or WP_051486370.1.
- Acetyl-CoA + L-Glutamate => N-Acetyl-L-glutamate + CoA + H+ in the cytosol. N-acetylglutamate synthase (EC 2.3.1.1), encoded by WP_038370819.1 or WP_038373222.1 or WP_084148411.1.
- N-Acetyl-L-glutamate + ATP => N-Acetyl-L-glutamyl 5-phosphate + ADP in the cytosol. Acetylglutamate kinase (EC 2.7.2.8), encoded by WP_038370820.1.
- N-Acetyl-L-glutamate 5-semialdehyde + NADP+ + Phosphate <=> N-Acetyl-L-glutamyl 5-phosphate + H+ + NADPH in the cytosol. N-acetyl-g-glutamyl-phosphate reductase (EC 1.2.1.38), encoded by WP_084148244.1.
- N2-Acetyl-L-ornithine + 2-Oxoglutarate <=> N-Acetyl-L-glutamate 5-semialdehyde + L-Glutamate in the cytosol. Acetylornithine transaminase (EC 2.6.1.11), encoded by WP_084148245.1.
- N-Acetyl-L-glutamate 5-semialdehyde + H2O => Acetate + L-Glutamate 5-semialdehyde in the cytosol. N-acetylornithine deacetylase, encoded by WP_038374662.1.
- L-Glutamate 5-semialdehyde => 1-Pyrroline-5-carboxylate + H+ + H2O in the cytosol. L-glutamate 5-semialdehyde dehydratase (spontaneous), spontaneous (no gene).
- 1-Pyrroline-5-carboxylate + 2 H+ + NADPH => NADP+ + L-Proline in the cytosol. Pyrroline-5-carboxylate reductase (EC 1.5.1.2), encoded by WP_051486598.1.
- 1-Pyrroline-5-carboxylate + 2 H+ + NADH => NAD+ + L-Proline in the cytosol. Pyrroline-5-carboxylate reductase(nadh) (EC 1.5.99.8), encoded by WP_051486598.1.
- ATP + L-Glutamate => ADP + L-Glutamate 5-phosphate in the cytosol. Glutamate 5-kinase (EC 2.7.2.11), encoded by WP_084148206.1.
- L-Glutamate 5-phosphate + H+ + NADPH => L-Glutamate 5-semialdehyde + NADP+ + Phosphate in the cytosol. Glutamate-5-semialdehyde dehydrogenase (EC 1.2.1.41), encoded by WP_084148155.1.
- L-Glutamate 5-phosphate + H+ + NADH => L-Glutamate 5-semialdehyde + NAD+ + Phosphate in the cytosol. Glutamate 5 semialdehyde dehydrogenase (EC 1.2.1.41), encoded by WP_084148155.1.
- 2 ATP + L-Glutamine + H2O + Bicarbonate => 2 ADP + Carbamoyl phosphate + L-Glutamate + 2 H+ + Phosphate in the cytosol. Carbamoyl-phosphate synthase (glutamine-hydrolysing) (EC 6.3.5.5), encoded by WP_038370297.1 or WP_038370298.1.
- 2-Oxoglutarate + Putrescine => 4-Aminobutanal + L-Glutamate in the cytosol. Putrescine Transaminase (EC 2.6.1.82), no gene assigned.
- 4-Aminobutanal + H2O + NAD+ => 4-Aminobutanoate + 2 H+ + NADH in the cytosol. Aminobutyraldehyde dehydrogenase (EC 1.2.1.3), encoded by WP_038371631.1.
- H2O + NAD+ + Succinic semialdehyde => 2 H+ + NADH + Succinate in the cytosol. Succinate-semialdehyde dehydrogenase (NAD) (EC 1.2.1.24), encoded by WP_038374623.1 or WP_051486518.1.
- H2O + NADP+ + Succinic semialdehyde => 2 H+ + NADPH + Succinate in the cytosol. Succinate-semialdehyde dehydrogenase (NADP) (EC 1.2.1.79), encoded by WP_038374623.1.

Subsystem: Arginine and proline metabolism